fatty acid alpha-oxidation II in Hypericibacter adhaerens
Subsystem of Hypericibacter-adhaerens (paromita98/RECONSTRUCTION-OF-GENOME-SCALE-METABOLIC-MODEL), a genome-scale metabolic model of Hypericibacter adhaerens. It holds 57 reactions and 39 genes.

- H2O + NADP + 2,5-Dioxopentanoate ⇌ 2 H+ + 2-Oxoglutarate + NADPH in the cytosol. 2,5-dioxopentanoate:NADP+ 5-oxidoreductase (EC 1.2.1.3, 1.1.1.70), encoded by NZ_CP042582_1_1089426_1090826 or NZ_CP042582_1_1453657_1452206 or NZ_CP042582_1_1991467_1992936 or NZ_CP042582_1_2425901_2427379 or NZ_CP042582_1_2951513_2950020 or NZ_CP042582_1_2965611_2967056 or NZ_CP042582_1_3060313_3058838 or NZ_CP042582_1_3361467_3360052 or NZ_CP042582_1_4032041_4030596 or NZ_CP042582_1_4076537_4075089 or NZ_CP042582_1_4664060_4662630 or NZ_CP042582_1_5062101_5063570 or NZ_CP042582_1_5118402_5119871 or NZ_CP042582_1_5321952_5320549 or NZ_CP042582_1_5355824_5357293 or NZ_CP042582_1_714560_713142 or NZ_CP042582_1_716219_714801 or NZ_CP042582_1_722173_720722 or NZ_CP042582_1_957143_958567. KEGG R00264; MetaNetX MNXR106443.
- H2O + Formyl-CoA → 2 H+ + CoA + Formate in the cytosol. Formyl-CoA hydrolase (EC 3.1.2.10), no gene assigned. KEGG R00521; MetaNetX MNXR99473.
- H2O + NAD + Acetaldehyde → 2 H+ + NADH + Acetate in the cytosol. Acetaldehyde:NAD+ oxidoreductase (EC 1.2.1.5), encoded by NZ_CP042582_1_1089426_1090826 or NZ_CP042582_1_1453657_1452206 or NZ_CP042582_1_1991479_1992948 or NZ_CP042582_1_2425901_2427379 or NZ_CP042582_1_2951513_2950020 or NZ_CP042582_1_2965782_2967065 or NZ_CP042582_1_3060313_3058838 or NZ_CP042582_1_3361473_3360076 or NZ_CP042582_1_4032050_4030602 or NZ_CP042582_1_4076537_4075089 or NZ_CP042582_1_5062101_5063570 or NZ_CP042582_1_5118414_5119880 or NZ_CP042582_1_5355824_5357293 or NZ_CP042582_1_714560_713142 or NZ_CP042582_1_716219_714801 or NZ_CP042582_1_722167_720719 or NZ_CP042582_1_957101_958552. KEGG R00710; MetaNetX MNXR95749.
- 2 H+ + NADH + beta-Alanine ⇌ H2O + NAD + 3-Aminopropanal in the cytosol. 3-aminopropanal:NAD+ oxidoreductase (EC 1.2.1.5), encoded by NZ_CP042582_1_1089426_1090826 or NZ_CP042582_1_1453657_1452206 or NZ_CP042582_1_1991479_1992948 or NZ_CP042582_1_2425901_2427379 or NZ_CP042582_1_2951513_2950020 or NZ_CP042582_1_2965602_2967047 or NZ_CP042582_1_3060313_3058838 or NZ_CP042582_1_3361473_3360076 or NZ_CP042582_1_4032050_4030602 or NZ_CP042582_1_4076537_4075089 or NZ_CP042582_1_5062101_5063570 or NZ_CP042582_1_5118402_5119871 or NZ_CP042582_1_5355824_5357293 or NZ_CP042582_1_714560_713142 or NZ_CP042582_1_716219_714801 or NZ_CP042582_1_722167_720719 or NZ_CP042582_1_957101_958552. KEGG R00904; MetaNetX MNXR95748.
- ATP + CoA + Butyrate → PPi + H+ + AMP + Butyryl-CoA in the cytosol. Butanoate:CoA ligase (AMP-forming) (EC 6.2.1.3), encoded by NZ_CP042582_1_3287269_3285674. KEGG R01176; MetaNetX MNXR106852.
- ATP + CoA + Palmitate → PPi + H+ + AMP + Palmitoyl-CoA in the cytosol. Palmitate:CoA ligase (AMP-forming) (EC 6.2.1.3), encoded by NZ_CP042582_1_3287269_3285674. KEGG R01280; MetaNetX MNXR99153.
- H2O + NAD + D-Glyceraldehyde → 2 H+ + NADH + Glycerate in the cytosol. D-Glyceraldehyde:NAD+ oxidoreductase (EC 1.2.1.3, 1.1.1.70), encoded by NZ_CP042582_1_1089426_1090826 or NZ_CP042582_1_1453657_1452206 or NZ_CP042582_1_1991488_1992942 or NZ_CP042582_1_2425901_2427379 or NZ_CP042582_1_2951513_2950020 or NZ_CP042582_1_2965602_2967047 or NZ_CP042582_1_3060313_3058838 or NZ_CP042582_1_3361467_3360052 or NZ_CP042582_1_4032050_4030602 or NZ_CP042582_1_4076537_4075089 or NZ_CP042582_1_5062143_5063585 or NZ_CP042582_1_5118402_5119871 or NZ_CP042582_1_5355824_5357293 or NZ_CP042582_1_714560_713142 or NZ_CP042582_1_716219_714801 or NZ_CP042582_1_722218_720725 or NZ_CP042582_1_957143_958567. KEGG R01752; MetaNetX MNXR100310.
- H2O + NADP + 4-Aminobutanal → 2 H+ + NADPH + GABA in the cytosol. 4-Aminobutyraldehyde:NAD+ oxidoreductase (EC 1.2.1.3, 1.1.1.70), encoded by NZ_CP042582_1_1089426_1090826 or NZ_CP042582_1_1453657_1452206 or NZ_CP042582_1_1991488_1992942 or NZ_CP042582_1_2425901_2427379 or NZ_CP042582_1_2951513_2950020 or NZ_CP042582_1_2965602_2967047 or NZ_CP042582_1_3060313_3058838 or NZ_CP042582_1_3361467_3360052 or NZ_CP042582_1_4032050_4030602 or NZ_CP042582_1_4076537_4075089 or NZ_CP042582_1_5062143_5063585 or NZ_CP042582_1_5118402_5119871 or NZ_CP042582_1_5355824_5357293 or NZ_CP042582_1_714560_713142 or NZ_CP042582_1_716219_714801 or NZ_CP042582_1_722218_720725 or NZ_CP042582_1_957143_958567. KEGG R01986; MetaNetX MNXR94991.
- H2O + NAD + 4-Aminobutanal → 2 H+ + NADH + GABA in the cytosol. 4-aminobutanal:NAD+ 1-oxidoreductase (EC 1.2.1.3, 1.1.1.70), encoded by NZ_CP042582_1_1089426_1090826 or NZ_CP042582_1_1453657_1452206 or NZ_CP042582_1_1991488_1992942 or NZ_CP042582_1_2425901_2427379 or NZ_CP042582_1_2951513_2950020 or NZ_CP042582_1_2965602_2967047 or NZ_CP042582_1_3060313_3058838 or NZ_CP042582_1_3361467_3360052 or NZ_CP042582_1_4032050_4030602 or NZ_CP042582_1_4076537_4075089 or NZ_CP042582_1_5062143_5063585 or NZ_CP042582_1_5118402_5119871 or NZ_CP042582_1_5355824_5357293 or NZ_CP042582_1_714560_713142 or NZ_CP042582_1_716219_714801 or NZ_CP042582_1_722173_720722 or NZ_CP042582_1_957143_958567. KEGG R02549; MetaNetX MNXR95191.
- H2O + NAD + Indoleacetaldehyde ⇌ 2 H+ + NADH + Indoleacetate in the cytosol. Indole-3-acetaldehyde:NAD+ oxidoreductase (EC 1.2.1.3, 1.1.1.70), encoded by NZ_CP042582_1_1089426_1090826 or NZ_CP042582_1_1453657_1452206 or NZ_CP042582_1_1991488_1992942 or NZ_CP042582_1_2425901_2427379 or NZ_CP042582_1_2951513_2950020 or NZ_CP042582_1_2965602_2967047 or NZ_CP042582_1_3060313_3058838 or NZ_CP042582_1_3361467_3360052 or NZ_CP042582_1_4032050_4030602 or NZ_CP042582_1_4076537_4075089 or NZ_CP042582_1_5062143_5063585 or NZ_CP042582_1_5118402_5119871 or NZ_CP042582_1_5355824_5357293 or NZ_CP042582_1_714560_713142 or NZ_CP042582_1_716219_714801 or NZ_CP042582_1_722218_720725 or NZ_CP042582_1_957143_958567. KEGG R02678; MetaNetX MNXR95744.
- H2O + NAD + 2-Propyn-1-al ⇌ 2 H+ + NADH + Propynoate in the cytosol. 2-Propyn-1-al:NAD+ oxidoreductase (EC 1.2.1.3, 1.1.1.70), encoded by NZ_CP042582_1_1089426_1090826 or NZ_CP042582_1_1453657_1452206 or NZ_CP042582_1_1991488_1992942 or NZ_CP042582_1_2425901_2427379 or NZ_CP042582_1_2951513_2950020 or NZ_CP042582_1_2965602_2967047 or NZ_CP042582_1_3060313_3058838 or NZ_CP042582_1_3361467_3360052 or NZ_CP042582_1_4032050_4030602 or NZ_CP042582_1_4076537_4075089 or NZ_CP042582_1_5062143_5063585 or NZ_CP042582_1_5118402_5119871 or NZ_CP042582_1_5355824_5357293 or NZ_CP042582_1_714560_713142 or NZ_CP042582_1_716219_714801 or NZ_CP042582_1_722218_720725 or NZ_CP042582_1_957143_958567. KEGG R02940; MetaNetX MNXR107839.
- 2 H2O + NAD + Glucurone → 3 H+ + NADH + D-Glucarate in the cytosol. D-Glucuronolactone:NAD+ oxidoreductase (EC 1.2.1.3, 1.1.1.70), encoded by NZ_CP042582_1_1089426_1090826 or NZ_CP042582_1_1453657_1452206 or NZ_CP042582_1_1991488_1992942 or NZ_CP042582_1_2425901_2427379 or NZ_CP042582_1_2951513_2950020 or NZ_CP042582_1_2965602_2967047 or NZ_CP042582_1_3060313_3058838 or NZ_CP042582_1_3361467_3360052 or NZ_CP042582_1_4032050_4030602 or NZ_CP042582_1_4076537_4075089 or NZ_CP042582_1_5062143_5063585 or NZ_CP042582_1_5118402_5119871 or NZ_CP042582_1_5355824_5357293 or NZ_CP042582_1_714560_713142 or NZ_CP042582_1_716219_714801 or NZ_CP042582_1_722218_720725 or NZ_CP042582_1_957143_958567. KEGG R02957; MetaNetX MNXR95753.
- H2O + NAD + 4-Trimethylammoniobutanal ⇌ 2 H+ + NADH + gamma-butyrobetaine in the cytosol. 4-Trimethylammoniobutanal:NAD+ 1-oxidoreductase (EC 1.2.1.3, 1.1.1.70), encoded by NZ_CP042582_1_1089426_1090826 or NZ_CP042582_1_1453657_1452206 or NZ_CP042582_1_1991479_1992948 or NZ_CP042582_1_2425901_2427379 or NZ_CP042582_1_2951513_2950020 or NZ_CP042582_1_2965629_2967080 or NZ_CP042582_1_3060313_3058838 or NZ_CP042582_1_3361467_3360052 or NZ_CP042582_1_4032008_4030599 or NZ_CP042582_1_4076537_4075089 or NZ_CP042582_1_4664108_4662582 or NZ_CP042582_1_5062143_5063585 or NZ_CP042582_1_5118414_5119880 or NZ_CP042582_1_5321901_5320552 or NZ_CP042582_1_5355824_5357293 or NZ_CP042582_1_714560_713142 or NZ_CP042582_1_716219_714801 or NZ_CP042582_1_722155_720719 or NZ_CP042582_1_957143_958567. KEGG R03283; MetaNetX MNXR108074.
- H2O + NAD + Protocatechuatealdehyde ⇌ 2 H+ + NADH + Homoprotocatechuate in the cytosol. 3,4-Dihydroxyphenylacetaldehyde:NAD+ oxidoreductase (EC 1.2.1.29), encoded by NZ_CP042582_1_1089414_1090832 or NZ_CP042582_1_1453657_1452206 or NZ_CP042582_1_1991479_1992948 or NZ_CP042582_1_2425892_2427355 or NZ_CP042582_1_2951513_2950020 or NZ_CP042582_1_2965602_2967047 or NZ_CP042582_1_3060313_3058838 or NZ_CP042582_1_3361473_3360076 or NZ_CP042582_1_4032008_4030599 or NZ_CP042582_1_4076537_4075089 or NZ_CP042582_1_4664084_4662636 or NZ_CP042582_1_5062101_5063570 or NZ_CP042582_1_5118414_5119880 or NZ_CP042582_1_5355824_5357293 or NZ_CP042582_1_714560_713142 or NZ_CP042582_1_716219_714801 or NZ_CP042582_1_722167_720719 or NZ_CP042582_1_957101_958552. KEGG R03300; MetaNetX MNXR94831.
- H2O + NAD + 3-Oxo-2-methylpropanoate ⇌ 2 H+ + NADH + Methylmalonate in the cytosol. (S)-Methylmalonate semialdehyde:NAD+ oxidoreductase (EC 1.2.1.3, 1.1.1.70), encoded by NZ_CP042582_1_1089426_1090826 or NZ_CP042582_1_1453657_1452206 or NZ_CP042582_1_1991488_1992942 or NZ_CP042582_1_2425901_2427379 or NZ_CP042582_1_2951513_2950020 or NZ_CP042582_1_2965602_2967047 or NZ_CP042582_1_3060313_3058838 or NZ_CP042582_1_3361467_3360052 or NZ_CP042582_1_4032050_4030602 or NZ_CP042582_1_4076537_4075089 or NZ_CP042582_1_5062143_5063585 or NZ_CP042582_1_5118402_5119871 or NZ_CP042582_1_5355824_5357293 or NZ_CP042582_1_714560_713142 or NZ_CP042582_1_716219_714801 or NZ_CP042582_1_722218_720725 or NZ_CP042582_1_957143_958567.
- H2O + NAD + Imidazole acetaldehyde ⇌ 2 H+ + NADH + 4-Imidazoleacetate in the cytosol. Imidazole acetaldehyde:NAD+ oxidoreductase (EC 1.2.1.3, 1.1.1.70), encoded by NZ_CP042582_1_1089426_1090826 or NZ_CP042582_1_1453657_1452206 or NZ_CP042582_1_1991488_1992942 or NZ_CP042582_1_2425901_2427379 or NZ_CP042582_1_2951513_2950020 or NZ_CP042582_1_2965602_2967047 or NZ_CP042582_1_3060313_3058838 or NZ_CP042582_1_3361467_3360052 or NZ_CP042582_1_4032050_4030602 or NZ_CP042582_1_4076537_4075089 or NZ_CP042582_1_5062143_5063585 or NZ_CP042582_1_5118402_5119871 or NZ_CP042582_1_5355824_5357293 or NZ_CP042582_1_714560_713142 or NZ_CP042582_1_716219_714801 or NZ_CP042582_1_722218_720725 or NZ_CP042582_1_957143_958567. KEGG R04065; MetaNetX MNXR95745.
- H2O + NAD + 3alpha,7alpha-Dihydroxy-5beta-cholestan-26-al ⇌ 2 H+ + NADH + 3alpha,7alpha-Dihydroxy-5beta-cholestanate in the cytosol. 3alpha,7alpha-Dihydroxy-5beta-cholestan-26-al:NAD+ oxidoreductase (EC 1.2.1.3, 1.1.1.70), encoded by NZ_CP042582_1_1089426_1090826 or NZ_CP042582_1_1453657_1452206 or NZ_CP042582_1_1991488_1992942 or NZ_CP042582_1_2425901_2427379 or NZ_CP042582_1_2951513_2950020 or NZ_CP042582_1_2965602_2967047 or NZ_CP042582_1_3060313_3058838 or NZ_CP042582_1_3361467_3360052 or NZ_CP042582_1_4032050_4030602 or NZ_CP042582_1_4076537_4075089 or NZ_CP042582_1_5062143_5063585 or NZ_CP042582_1_5118402_5119871 or NZ_CP042582_1_5355824_5357293 or NZ_CP042582_1_714560_713142 or NZ_CP042582_1_716219_714801 or NZ_CP042582_1_722218_720725 or NZ_CP042582_1_957143_958567. KEGG R04506; MetaNetX MNXR108934.
- H2O + NAD + 3,4-Dihydroxymandelaldehyde ⇌ 2 H+ + NADH + Dihydroxymandelic acid in the cytosol. 3,4-Dihydroxymandelaldehyde:NAD+ oxidoreductase (EC 1.2.1.5), encoded by NZ_CP042582_1_1089426_1090826 or NZ_CP042582_1_1453657_1452206 or NZ_CP042582_1_1991479_1992948 or NZ_CP042582_1_2425901_2427379 or NZ_CP042582_1_2951513_2950020 or NZ_CP042582_1_2965782_2967065 or NZ_CP042582_1_3060313_3058838 or NZ_CP042582_1_3361473_3360076 or NZ_CP042582_1_4032050_4030602 or NZ_CP042582_1_4076537_4075089 or NZ_CP042582_1_5062101_5063570 or NZ_CP042582_1_5118414_5119880 or NZ_CP042582_1_5355824_5357293 or NZ_CP042582_1_714560_713142 or NZ_CP042582_1_716219_714801 or NZ_CP042582_1_722167_720719 or NZ_CP042582_1_957101_958552. KEGG R04882; MetaNetX MNXR109188.
- H2O + NAD + 3-Methoxy-4-hydroxyphenylglycolaldehyde ⇌ 2 H+ + NADH + Vanillylmandelic acid in the cytosol. 3-Methoxy-4-hydroxyphenylglycolaldehyde:NAD+ oxidoreductase (EC 1.2.1.5), encoded by NZ_CP042582_1_1089426_1090826 or NZ_CP042582_1_1453657_1452206 or NZ_CP042582_1_1991479_1992948 or NZ_CP042582_1_2425901_2427379 or NZ_CP042582_1_2951513_2950020 or NZ_CP042582_1_2965782_2967065 or NZ_CP042582_1_3060313_3058838 or NZ_CP042582_1_3361473_3360076 or NZ_CP042582_1_4032050_4030602 or NZ_CP042582_1_4076537_4075089 or NZ_CP042582_1_5062101_5063570 or NZ_CP042582_1_5118414_5119880 or NZ_CP042582_1_5355824_5357293 or NZ_CP042582_1_714560_713142 or NZ_CP042582_1_716219_714801 or NZ_CP042582_1_722167_720719 or NZ_CP042582_1_957101_958552. KEGG R04891; MetaNetX MNXR109196.
- H2O + NAD + 5-Hydroxyindoleacetaldehyde ⇌ 2 H+ + NADH + 5-Hydroxyindoleacetate in the cytosol. 5-Hydroxyindoleacetaldehyde:NAD+ oxidoreductase (EC 1.2.1.3, 1.1.1.70), encoded by NZ_CP042582_1_1089426_1090826 or NZ_CP042582_1_1453657_1452206 or NZ_CP042582_1_1991488_1992942 or NZ_CP042582_1_2425901_2427379 or NZ_CP042582_1_2951513_2950020 or NZ_CP042582_1_2965602_2967047 or NZ_CP042582_1_3060313_3058838 or NZ_CP042582_1_3361467_3360052 or NZ_CP042582_1_4032050_4030602 or NZ_CP042582_1_4076537_4075089 or NZ_CP042582_1_5062143_5063585 or NZ_CP042582_1_5118402_5119871 or NZ_CP042582_1_5355824_5357293 or NZ_CP042582_1_714560_713142 or NZ_CP042582_1_716219_714801 or NZ_CP042582_1_722218_720725 or NZ_CP042582_1_957143_958567. KEGG R04903; MetaNetX MNXR109205.
- H2O + NAD + N4-Acetylaminobutanal ⇌ 2 H+ + NADH + 4-Acetamidobutanoate in the cytosol. N4-Acetylaminobutanal:NAD+ oxidoreductase (EC 1.2.1.3, 1.1.1.70), encoded by NZ_CP042582_1_1089426_1090826 or NZ_CP042582_1_1453657_1452206 or NZ_CP042582_1_1991488_1992942 or NZ_CP042582_1_2425901_2427379 or NZ_CP042582_1_2951513_2950020 or NZ_CP042582_1_2965602_2967047 or NZ_CP042582_1_3060313_3058838 or NZ_CP042582_1_3361467_3360052 or NZ_CP042582_1_4032050_4030602 or NZ_CP042582_1_4076537_4075089 or NZ_CP042582_1_5062143_5063585 or NZ_CP042582_1_5118402_5119871 or NZ_CP042582_1_5355824_5357293 or NZ_CP042582_1_714560_713142 or NZ_CP042582_1_716219_714801 or NZ_CP042582_1_722218_720725 or NZ_CP042582_1_957143_958567. KEGG R05050; MetaNetX MNXR101805.
- H2O + NAD + 2-Chloroethanal ⇌ 2 H+ + NADH + Chloroacetic acid in the cytosol. Chloroacetaldehyde:NAD+ oxidoreductase (EC 1.2.1.3, 1.1.1.70), encoded by NZ_CP042582_1_1089426_1090826 or NZ_CP042582_1_1453657_1452206 or NZ_CP042582_1_1991488_1992942 or NZ_CP042582_1_2425901_2427379 or NZ_CP042582_1_2951513_2950020 or NZ_CP042582_1_2965602_2967047 or NZ_CP042582_1_3060313_3058838 or NZ_CP042582_1_3361467_3360052 or NZ_CP042582_1_4032050_4030602 or NZ_CP042582_1_4076537_4075089 or NZ_CP042582_1_5062143_5063585 or NZ_CP042582_1_5118402_5119871 or NZ_CP042582_1_5355824_5357293 or NZ_CP042582_1_714560_713142 or NZ_CP042582_1_716219_714801 or NZ_CP042582_1_722218_720725 or NZ_CP042582_1_957143_958567. KEGG R05286; MetaNetX MNXR109457.
- H2O + NAD + Perillaldehyde ⇌ 2 H+ + NADH + Perillic acid in the cytosol. Aldehyde:NAD+ oxidoreductase (EC 1.2.1.3, 1.1.1.70), encoded by NZ_CP042582_1_1089426_1090826 or NZ_CP042582_1_1453657_1452206 or NZ_CP042582_1_1991488_1992942 or NZ_CP042582_1_2425901_2427379 or NZ_CP042582_1_2951513_2950020 or NZ_CP042582_1_2965602_2967047 or NZ_CP042582_1_3060313_3058838 or NZ_CP042582_1_3361467_3360052 or NZ_CP042582_1_4032050_4030602 or NZ_CP042582_1_4076537_4075089 or NZ_CP042582_1_5062143_5063585 or NZ_CP042582_1_5118402_5119871 or NZ_CP042582_1_5355824_5357293 or NZ_CP042582_1_714560_713142 or NZ_CP042582_1_716219_714801 or NZ_CP042582_1_722218_720725 or NZ_CP042582_1_957143_958567. KEGG R06366; MetaNetX MNXR110183.
- ATP + CoA + fa1 → PPi + AMP + fa1coa in the cytosol. FACOAL140(ISO) (EC 6.2.1.3), encoded by NZ_CP042582_1_3287269_3285674.
- ATP + CoA + fa4 → PPi + AMP + fa4coa in the cytosol. FACOAL150(anteiso) (EC 6.2.1.3), encoded by NZ_CP042582_1_3287269_3285674.
- ATP + CoA + fa3 → PPi + AMP + fa3coa in the cytosol. FACOAL150(ISO) (EC 6.2.1.3), encoded by NZ_CP042582_1_3287269_3285674.
- ATP + CoA + fa6 → PPi + AMP + fa6coa in the cytosol. FACOAL160(ISO) (EC 6.2.1.3), encoded by NZ_CP042582_1_3287269_3285674.
- ATP + CoA + fa12 → PPi + AMP + fa12coa in the cytosol. FACOAL170(anteiso) (EC 6.2.1.3), encoded by NZ_CP042582_1_3287269_3285674.
- ATP + CoA + fa11 → PPi + AMP + fa11coa in the cytosol. FACOAL170(ISO) (EC 6.2.1.3), encoded by NZ_CP042582_1_3287269_3285674.
- ATP + CoA + Myristic acid → PPi + H+ + AMP + Myristoyl-CoA in the cytosol. acyl-coenzyme A ligase (EC 6.2.1.3), encoded by NZ_CP042582_1_3287269_3285674.
- ATP [cytosol] + CoA [cytosol] + H+ [extracellular space] + Decanoate [extracellular space] → PPi [cytosol] + 2 H+ [cytosol] + AMP [cytosol] + Decanoyl-CoA [cytosol]. fatty-acid-CoA ligase (decanoate transport via vectoral Co-A coupling) (EC 6.2.1.3), encoded by NZ_CP042582_1_3287269_3285674.
- ATP [cytosol] + CoA [cytosol] + H+ [extracellular space] + ddca [extracellular space] → PPi [cytosol] + 2 H+ [cytosol] + AMP [cytosol] + Lauroyl-CoA [cytosol]. fatty-acid-CoA ligase (dodecanoate transport via vectoral Co-A coupling) (EC 6.2.1.3), encoded by NZ_CP042582_1_3287269_3285674.
- ATP [cytosol] + CoA [cytosol] + H+ [extracellular space] + Myristic acid [extracellular space] → PPi [cytosol] + 2 H+ [cytosol] + AMP [cytosol] + Myristoyl-CoA [cytosol]. fatty-acid-CoA ligase (tetradecanoate transport via vectoral Co-A coupling) (EC 6.2.1.3), encoded by NZ_CP042582_1_3287269_3285674.
- ATP [cytosol] + CoA [cytosol] + H+ [extracellular space] + tetradecenoate [extracellular space] → PPi [cytosol] + H+ [cytosol] + AMP [cytosol] + Tetradecenoyl-CoA [cytosol]. fatty-acid-CoA ligase (tetradecenoate transport via vectoral Co-A coupling) (EC 6.2.1.3), encoded by NZ_CP042582_1_3287269_3285674.
- ATP [cytosol] + CoA [cytosol] + H+ [extracellular space] + Palmitate [extracellular space] → PPi [cytosol] + 2 H+ [cytosol] + AMP [cytosol] + Palmitoyl-CoA [cytosol]. fatty-acid-CoA ligase (hexadecanoate transport via vectoral Co-A coupling) (EC 6.2.1.3), encoded by NZ_CP042582_1_3287269_3285674.
- ATP [cytosol] + CoA [cytosol] + H+ [extracellular space] + hexadecenoate [extracellular space] → PPi [cytosol] + H+ [cytosol] + AMP [cytosol] + Hexadecenoyl-CoA [cytosol]. fatty-acid-CoA ligase (hexadecenoate transport via vectoral Co-A coupling) (EC 6.2.1.3), encoded by NZ_CP042582_1_3287269_3285674.
- ATP [cytosol] + CoA [cytosol] + H+ [extracellular space] + ocdca [extracellular space] → PPi [cytosol] + 2 H+ [cytosol] + AMP [cytosol] + strcoa [cytosol]. fatty-acid-CoA ligase (octadecanoate transport via vectoral Co-A coupling) (EC 6.2.1.3), encoded by NZ_CP042582_1_3287269_3285674.
- ATP [cytosol] + CoA [cytosol] + H+ [extracellular space] + octadecenoate [extracellular space] → PPi [cytosol] + H+ [cytosol] + AMP [cytosol] + Octadecenoyl-CoA [cytosol]. fatty-acid-CoA ligase (octadecenoate transport via vectoral Co-A coupling) (EC 6.2.1.3), encoded by NZ_CP042582_1_3287269_3285674.
- ATP [cytosol] + CoA [cytosol] + H+ [extracellular space] + Hexanoate [extracellular space] → PPi [cytosol] + 2 H+ [cytosol] + AMP [cytosol] + Hexanoyl-CoA [cytosol]. fatty-acid-CoA ligase (hexanoate transport via vectoral Co-A coupling) (EC 6.2.1.3), encoded by NZ_CP042582_1_3287269_3285674.
- ATP [cytosol] + CoA [cytosol] + H+ [extracellular space] + octanoate [extracellular space] → PPi [cytosol] + 2 H+ [cytosol] + AMP [cytosol] + Octanoyl-CoA [cytosol]. fatty-acid-CoA ligase (octanoate transport via vectoral Co-A coupling) (EC 6.2.1.3), encoded by NZ_CP042582_1_3287269_3285674.
- ATP + CoA + octadecynoate → PPi + AMP + Octadecynoyl-CoA in the cytosol. fatty-acid--CoA ligase (octadecynoate) (EC 6.2.1.3), encoded by NZ_CP042582_1_3287269_3285674.
- ATP + CoA + ocdca → PPi + H+ + AMP + strcoa in the cytosol. acyl-coenzyme A ligase (EC 6.2.1.3), encoded by NZ_CP042582_1_3287269_3285674. MetaNetX MNXR99164.
- ATP + CoA + ddca → PPi + H+ + AMP + Lauroyl-CoA in the cytosol. acyl-coenzyme A ligase (EC 6.2.1.3), encoded by NZ_CP042582_1_3287269_3285674. MetaNetX MNXR120051.
- ATP + CoA + Decanoate → PPi + H+ + AMP + Decanoyl-CoA in the cytosol. fatty-acid--CoA ligase (decanoate), peroxisomal (EC 6.2.1.3), encoded by NZ_CP042582_1_3287269_3285674. MetaNetX MNXR118203.
- H2O + NAD + octanal ⇌ 2 H+ + NADH + octanoate in the cytosol. 1-octanal dehydrogenase (NAD+) (EC 1.2.1.3, 1.1.1.70), encoded by NZ_CP042582_1_1089426_1090826 or NZ_CP042582_1_1453657_1452206 or NZ_CP042582_1_1991488_1992942 or NZ_CP042582_1_2425901_2427379 or NZ_CP042582_1_2951513_2950020 or NZ_CP042582_1_2965602_2967047 or NZ_CP042582_1_3060313_3058838 or NZ_CP042582_1_3361467_3360052 or NZ_CP042582_1_4032050_4030602 or NZ_CP042582_1_4076537_4075089 or NZ_CP042582_1_5062143_5063585 or NZ_CP042582_1_5118402_5119871 or NZ_CP042582_1_5355824_5357293 or NZ_CP042582_1_714560_713142 or NZ_CP042582_1_716219_714801 or NZ_CP042582_1_722218_720725 or NZ_CP042582_1_957143_958567. MetaNetX MNXR95760.
- ATP + CoA + octanoate → PPi + H+ + AMP + Octanoyl-CoA in the cytosol. octanoyl-CoA ligase (EC 6.2.1.3), encoded by NZ_CP042582_1_3287269_3285674. MetaNetX MNXR99205.
- H2O + NAD + 1-Octanal ⇌ 2 H+ + NADH + octanoate in the cytosol. fatty aldehyde dehydrogenase (EC 1.2.1.3, 1.1.1.70), encoded by NZ_CP042582_1_1089426_1090826 or NZ_CP042582_1_1453657_1452206 or NZ_CP042582_1_1991488_1992942 or NZ_CP042582_1_2425901_2427379 or NZ_CP042582_1_2951513_2950020 or NZ_CP042582_1_2965602_2967047 or NZ_CP042582_1_3060313_3058838 or NZ_CP042582_1_3361467_3360052 or NZ_CP042582_1_4032050_4030602 or NZ_CP042582_1_4076537_4075089 or NZ_CP042582_1_5062143_5063585 or NZ_CP042582_1_5118402_5119871 or NZ_CP042582_1_5355824_5357293 or NZ_CP042582_1_714560_713142 or NZ_CP042582_1_716219_714801 or NZ_CP042582_1_722218_720725 or NZ_CP042582_1_957143_958567.
- ATP + CoA + Fatty acid (Iso-C16:1) ⇌ PPi + H+ + AMP + Iso-C16:1 CoA in the cytosol. fatty-acid--CoA ligase (Iso-C16:1) (EC 6.2.1.3), encoded by NZ_CP042582_1_3287269_3285674.
- ATP + CoA + Fatty acid (Anteiso-C17:1) ⇌ PPi + H+ + AMP + Anteiso-C17:1 CoA in the cytosol. fatty-acid--CoA ligase (anteiso-C17:1) (EC 6.2.1.3), encoded by NZ_CP042582_1_3287269_3285674.
- ATP + CoA + Fatty acid (Iso-C17:1) ⇌ PPi + H+ + AMP + Iso-C17:1 CoA in the cytosol. fatty-acid--CoA ligase (Iso-C17:1) (EC 6.2.1.3), encoded by NZ_CP042582_1_3287269_3285674.
- ATP + CoA + fa1 → PPi + AMP + Iso-C14:0 CoA in the cytosol. fatty-acid--CoA ligase (Iso-C14:0) (EC 6.2.1.3), encoded by NZ_CP042582_1_3287269_3285674.
- ATP + CoA + fa4 → PPi + AMP + Anteiso-C15:0 CoA in the cytosol. fatty-acid--CoA ligase (anteiso-C15:0) (EC 6.2.1.3), encoded by NZ_CP042582_1_3287269_3285674.
- ATP + CoA + fa3 → PPi + AMP + Iso-C15:0 CoA in the cytosol. fatty-acid--CoA ligase (Iso-C15:0) (EC 6.2.1.3), encoded by NZ_CP042582_1_3287269_3285674.
- ATP + CoA + fa6 → PPi + AMP + Iso-C16:0 CoA in the cytosol. fatty-acid--CoA ligase (Iso-C16:0) (EC 6.2.1.3), encoded by NZ_CP042582_1_3287269_3285674.
- ATP + CoA + fa11 → PPi + AMP + Iso-C17:0 CoA in the cytosol. fatty-acid--CoA ligase (Iso-C17:0) (EC 6.2.1.3), encoded by NZ_CP042582_1_3287269_3285674.
- ATP + CoA + Oleate → PPi + H+ + AMP + cis-octadec-9-enoyl-coa in the cytosol. acyl coa transferase (c18:1(c9)) (EC 6.2.1.3), encoded by NZ_CP042582_1_3287269_3285674. MetaNetX MNXR122919.
- H2O + NAD + 3-Butyn-1-al ⇌ 2 H+ + NADH + 3-Butynoate in the cytosol. 3-Butyn-1-al:NAD+ oxidoreductase (EC 1.2.1.3, 1.1.1.70), encoded by NZ_CP042582_1_1089426_1090826 or NZ_CP042582_1_1453657_1452206 or NZ_CP042582_1_1991488_1992942 or NZ_CP042582_1_2425901_2427379 or NZ_CP042582_1_2951513_2950020 or NZ_CP042582_1_2965602_2967047 or NZ_CP042582_1_3060313_3058838 or NZ_CP042582_1_3361467_3360052 or NZ_CP042582_1_4032050_4030602 or NZ_CP042582_1_4076537_4075089 or NZ_CP042582_1_5062143_5063585 or NZ_CP042582_1_5118402_5119871 or NZ_CP042582_1_5355824_5357293 or NZ_CP042582_1_714560_713142 or NZ_CP042582_1_716219_714801 or NZ_CP042582_1_722218_720725 or NZ_CP042582_1_957143_958567.